Tetrahydrofolate interconversion in Hallella multisaccharivorax DSM 17128

Class: One-carbon metabolism. Proteins placed by automatic annotation (unreviewed entries).

Member: glycine hydroxymethyltransferase (EC 2.1.2.1). Genes: glyA (Premu_2765, F8NCS8)
  (6R)-5,10-methylene-5,6,7,8-tetrahydrofolate + glycine + H2O = (6S)-5,6,7,8-tetrahydrofolate + L-serine [RHEA:15481]
Member: methylenetetrahydrofolate reductase (NADH) (EC 1.5.1.54); methylenetetrahydrofolate reductase [NAD(P)H] (EC 1.5.1.20). Genes: Premu_0193 (F8N9G5)
  (6S)-5-methyl-5,6,7,8-tetrahydrofolate + NAD(+) = (6R)-5,10-methylene-5,6,7,8-tetrahydrofolate + NADH + H(+) [RHEA:19821]
Member: formate--tetrahydrofolate ligase (EC 6.3.4.3). Genes: fhs (Premu_1736, F8N5H6)
  (6S)-5,6,7,8-tetrahydrofolate + formate + ATP = (6R)-10-formyltetrahydrofolate + ADP + phosphate [RHEA:20221]
Member: methylenetetrahydrofolate dehydrogenase (NADP(+)) (EC 1.5.1.5); methenyltetrahydrofolate cyclohydrolase (EC 3.5.4.9). Genes: folD (Premu_2732, F8NCP7)
  (6R)-5,10-methylene-5,6,7,8-tetrahydrofolate + NADP(+) = (6R)-5,10-methenyltetrahydrofolate + NADPH [RHEA:22812]
  (6R)-5,10-methenyltetrahydrofolate + H2O = (6R)-10-formyltetrahydrofolate + H(+) [RHEA:23700]
